Pathway: Fatty acid degradation - Mixta theicola
KEGG pathway mthi00071
Organism: Mixta theicola (Prokaryotes > Bacteria > Enterobacteria > Mixta)
Derived from the reference map by orthology, which does not show that the pathway is active here.
Class: Metabolism > Lipid metabolism

beta-Oxidation (module M00087, complete in this genome)
1) Palmitoyl-CoA => trans-Hexadec-2-enoyl-CoA. Palmitoyl-CoA + FAD <=> trans-Hexadec-2-enoyl-CoA + FADH2 (R01279, EC 1.3.99.-). Catalysed by acyl-CoA dehydrogenase: fadE (C7M52_02511).
2) trans-Hexadec-2-enoyl-CoA <=> (S)-3-Hydroxyhexadecanoyl-CoA. (S)-3-Hydroxyhexadecanoyl-CoA <=> trans-Hexadec-2-enoyl-CoA + H2O (R04738, EC 4.2.1.17). Catalysed by 3-hydroxyacyl-CoA dehydrogenase / enoyl-CoA hydratase / 3-hydroxybutyryl-CoA epimerase: fadJ (C7M52_00692); 3-hydroxyacyl-CoA dehydrogenase / enoyl-CoA hydratase / 3-hydroxybutyryl-CoA epimerase / enoyl-CoA isomerase: fadB (C7M52_03840).
3) (S)-3-Hydroxyhexadecanoyl-CoA <=> 3-Oxopalmitoyl-CoA. (S)-3-Hydroxyhexadecanoyl-CoA + NAD+ <=> 3-Oxopalmitoyl-CoA + NADH + H+ (R04737, EC 1.1.1.35). Catalysed by 3-hydroxyacyl-CoA dehydrogenase / enoyl-CoA hydratase / 3-hydroxybutyryl-CoA epimerase: fadJ; 3-hydroxyacyl-CoA dehydrogenase / enoyl-CoA hydratase / 3-hydroxybutyryl-CoA epimerase / enoyl-CoA isomerase: fadB.
4) 3-Oxopalmitoyl-CoA <=> Tetradecanoyl-CoA + Acetyl-CoA. Tetradecanoyl-CoA + Acetyl-CoA <=> CoA + 3-Oxopalmitoyl-CoA (R03991, EC 2.3.1.16). Catalysed by acetyl-CoA acyltransferase: fadI (C7M52_00691), fadA (C7M52_03839).
5) Tetradecanoyl-CoA => trans-Tetradec-2-enoyl-CoA. Tetradecanoyl-CoA + FAD <=> trans-Tetradec-2-enoyl-CoA + FADH2 (R03990, EC 1.3.99.-). Catalysed by acyl-CoA dehydrogenase: fadE.
6) trans-Tetradec-2-enoyl-CoA <=> (S)-3-Hydroxytetradecanoyl-CoA. (S)-3-Hydroxytetradecanoyl-CoA <=> trans-Tetradec-2-enoyl-CoA + H2O (R04740, EC 4.2.1.17). Catalysed by 3-hydroxyacyl-CoA dehydrogenase / enoyl-CoA hydratase / 3-hydroxybutyryl-CoA epimerase: fadJ; 3-hydroxyacyl-CoA dehydrogenase / enoyl-CoA hydratase / 3-hydroxybutyryl-CoA epimerase / enoyl-CoA isomerase: fadB.
7) (S)-3-Hydroxytetradecanoyl-CoA <=> 3-Oxotetradecanoyl-CoA. (S)-3-Hydroxytetradecanoyl-CoA + NAD+ <=> 3-Oxotetradecanoyl-CoA + NADH (R04739, EC 1.1.1.35). Catalysed by 3-hydroxyacyl-CoA dehydrogenase / enoyl-CoA hydratase / 3-hydroxybutyryl-CoA epimerase: fadJ; 3-hydroxyacyl-CoA dehydrogenase / enoyl-CoA hydratase / 3-hydroxybutyryl-CoA epimerase / enoyl-CoA isomerase: fadB.
8) 3-Oxotetradecanoyl-CoA <=> Lauroyl-CoA + Acetyl-CoA. Lauroyl-CoA + Acetyl-CoA <=> CoA + 3-Oxotetradecanoyl-CoA (R03858, EC 2.3.1.16). Catalysed by acetyl-CoA acyltransferase: fadI, fadA.
9) Lauroyl-CoA => 2-trans-Dodecenoyl-CoA. Lauroyl-CoA + FAD <=> 2-trans-Dodecenoyl-CoA + FADH2 (R03857, EC 1.3.99.-). Catalysed by acyl-CoA dehydrogenase: fadE.
10) 2-trans-Dodecenoyl-CoA <=> (S)-3-Hydroxydodecanoyl-CoA. (S)-3-Hydroxydodecanoyl-CoA <=> 2-trans-Dodecenoyl-CoA + H2O (R04170, EC 4.2.1.17). Catalysed by 3-hydroxyacyl-CoA dehydrogenase / enoyl-CoA hydratase / 3-hydroxybutyryl-CoA epimerase: fadJ; 3-hydroxyacyl-CoA dehydrogenase / enoyl-CoA hydratase / 3-hydroxybutyryl-CoA epimerase / enoyl-CoA isomerase: fadB.
11) (S)-3-Hydroxydodecanoyl-CoA <=> 3-Oxododecanoyl-CoA. (S)-3-Hydroxydodecanoyl-CoA + NAD+ <=> 3-Oxododecanoyl-CoA + NADH + H+ (R04741, EC 1.1.1.35). Catalysed by 3-hydroxyacyl-CoA dehydrogenase / enoyl-CoA hydratase / 3-hydroxybutyryl-CoA epimerase: fadJ; 3-hydroxyacyl-CoA dehydrogenase / enoyl-CoA hydratase / 3-hydroxybutyryl-CoA epimerase / enoyl-CoA isomerase: fadB.
12) 3-Oxododecanoyl-CoA <=> Decanoyl-CoA + Acetyl-CoA. Decanoyl-CoA + Acetyl-CoA <=> CoA + 3-Oxododecanoyl-CoA (R04742, EC 2.3.1.16). Catalysed by acetyl-CoA acyltransferase: fadI, fadA.
13) Decanoyl-CoA => trans-Dec-2-enoyl-CoA. Decanoyl-CoA + FAD <=> trans-Dec-2-enoyl-CoA + FADH2 (R04754, EC 1.3.99.-). Catalysed by acyl-CoA dehydrogenase: fadE.
14) trans-Dec-2-enoyl-CoA <=> (S)-Hydroxydecanoyl-CoA. (S)-Hydroxydecanoyl-CoA <=> trans-Dec-2-enoyl-CoA + H2O (R04744, EC 4.2.1.17). Catalysed by 3-hydroxyacyl-CoA dehydrogenase / enoyl-CoA hydratase / 3-hydroxybutyryl-CoA epimerase: fadJ; 3-hydroxyacyl-CoA dehydrogenase / enoyl-CoA hydratase / 3-hydroxybutyryl-CoA epimerase / enoyl-CoA isomerase: fadB.
15) (S)-Hydroxydecanoyl-CoA <=> 3-Oxodecanoyl-CoA. Reaction R04743. No gene is listed for this step.
16) 3-Oxodecanoyl-CoA <=> Octanoyl-CoA + Acetyl-CoA. Octanoyl-CoA + Acetyl-CoA <=> CoA + 3-Oxodecanoyl-CoA (R03778, EC 2.3.1.16). Catalysed by acetyl-CoA acyltransferase: fadI, fadA.
17) Octanoyl-CoA => trans-Oct-2-enoyl-CoA. Octanoyl-CoA + FAD <=> trans-Oct-2-enoyl-CoA + FADH2 (R03777, EC 1.3.99.-). Catalysed by acyl-CoA dehydrogenase: fadE.
18) trans-Oct-2-enoyl-CoA <=> (S)-3-Hydroxyoctanoyl-CoA. (S)-3-Hydroxyoctanoyl-CoA <=> trans-Oct-2-enoyl-CoA + H2O (R04746, EC 4.2.1.17). Catalysed by 3-hydroxyacyl-CoA dehydrogenase / enoyl-CoA hydratase / 3-hydroxybutyryl-CoA epimerase: fadJ; 3-hydroxyacyl-CoA dehydrogenase / enoyl-CoA hydratase / 3-hydroxybutyryl-CoA epimerase / enoyl-CoA isomerase: fadB.
19) (S)-3-Hydroxyoctanoyl-CoA <=> 3-Oxooctanoyl-CoA. (S)-3-Hydroxyoctanoyl-CoA + NAD+ <=> 3-Oxooctanoyl-CoA + NADH + H+ (R04745, EC 1.1.1.35). Catalysed by 3-hydroxyacyl-CoA dehydrogenase / enoyl-CoA hydratase / 3-hydroxybutyryl-CoA epimerase: fadJ; 3-hydroxyacyl-CoA dehydrogenase / enoyl-CoA hydratase / 3-hydroxybutyryl-CoA epimerase / enoyl-CoA isomerase: fadB.
20) 3-Oxooctanoyl-CoA <=> Hexanoyl-CoA + Acetyl-CoA. Hexanoyl-CoA + Acetyl-CoA <=> CoA + 3-Oxooctanoyl-CoA (R04747, EC 2.3.1.16). Catalysed by acetyl-CoA acyltransferase: fadI, fadA.
21) Hexanoyl-CoA => trans-Hex-2-enoyl-CoA. Hexanoyl-CoA + FAD <=> trans-Hex-2-enoyl-CoA + FADH2 (R04751, EC 1.3.99.-). Catalysed by acyl-CoA dehydrogenase: fadE.
22) trans-Hex-2-enoyl-CoA <=> (S)-Hydroxyhexanoyl-CoA. (S)-Hydroxyhexanoyl-CoA <=> trans-Hex-2-enoyl-CoA + H2O (R04749, EC 4.2.1.17). Catalysed by 3-hydroxyacyl-CoA dehydrogenase / enoyl-CoA hydratase / 3-hydroxybutyryl-CoA epimerase: fadJ; 3-hydroxyacyl-CoA dehydrogenase / enoyl-CoA hydratase / 3-hydroxybutyryl-CoA epimerase / enoyl-CoA isomerase: fadB.
23) (S)-Hydroxyhexanoyl-CoA <=> 3-Oxohexanoyl-CoA. (S)-Hydroxyhexanoyl-CoA + NAD+ <=> 3-Oxohexanoyl-CoA + NADH + H+ (R04748, EC 1.1.1.35). Catalysed by 3-hydroxyacyl-CoA dehydrogenase / enoyl-CoA hydratase / 3-hydroxybutyryl-CoA epimerase: fadJ; 3-hydroxyacyl-CoA dehydrogenase / enoyl-CoA hydratase / 3-hydroxybutyryl-CoA epimerase / enoyl-CoA isomerase: fadB.
24) 3-Oxohexanoyl-CoA <=> Butanoyl-CoA + Acetyl-CoA. Acetyl-CoA + Butanoyl-CoA <=> CoA + 3-Oxohexanoyl-CoA (R01177, EC 2.3.1.16). Catalysed by acetyl-CoA acyltransferase: fadI, fadA.
25) Butanoyl-CoA => Crotonoyl-CoA. Butanoyl-CoA + FAD <=> FADH2 + Crotonoyl-CoA (R01175, EC 1.3.99.-). Catalysed by acyl-CoA dehydrogenase: fadE.
26) Crotonoyl-CoA <=> (S)-3-Hydroxybutanoyl-CoA. (S)-3-Hydroxybutanoyl-CoA <=> Crotonoyl-CoA + H2O (R03026, EC 4.2.1.17). Catalysed by 3-hydroxyacyl-CoA dehydrogenase / enoyl-CoA hydratase / 3-hydroxybutyryl-CoA epimerase: fadJ; 3-hydroxyacyl-CoA dehydrogenase / enoyl-CoA hydratase / 3-hydroxybutyryl-CoA epimerase / enoyl-CoA isomerase: fadB.
27) (S)-3-Hydroxybutanoyl-CoA <=> Acetoacetyl-CoA. (S)-3-Hydroxybutanoyl-CoA + NAD+ <=> Acetoacetyl-CoA + NADH + H+ (R01975, EC 1.1.1.35). Catalysed by 3-hydroxyacyl-CoA dehydrogenase / enoyl-CoA hydratase / 3-hydroxybutyryl-CoA epimerase: fadJ; 3-hydroxyacyl-CoA dehydrogenase / enoyl-CoA hydratase / 3-hydroxybutyryl-CoA epimerase / enoyl-CoA isomerase: fadB.
28) Acetoacetyl-CoA <=> Acetyl-CoA. 2 Acetyl-CoA <=> CoA + Acetoacetyl-CoA (R00238, EC 2.3.1.16). Catalysed by acetyl-CoA acyltransferase: fadI, fadA.

Further reactions
Hexadecanoic acid <=> Palmitoyl-CoA. ATP + Hexadecanoic acid + CoA <=> AMP + Palmitoyl-CoA + Diphosphate (R01280, EC 6.2.1.3). Catalysed by long-chain-fatty-acid---CoA ligase: fadD (C7M52_01242).
(S)-3-Hydroxybutanoyl-CoA <=> (R)-3-Hydroxybutanoyl-CoA (R03276, EC 5.1.2.3). Catalysed by 3-hydroxyacyl-CoA dehydrogenase / enoyl-CoA hydratase / 3-hydroxybutyryl-CoA epimerase: fadJ; 3-hydroxyacyl-CoA dehydrogenase / enoyl-CoA hydratase / 3-hydroxybutyryl-CoA epimerase / enoyl-CoA isomerase: fadB.
Acyl-carrier protein + Long-chain fatty acid <=> Long-chain acyl-[acyl-carrier protein]. ATP + Long-chain fatty acid + Acyl-carrier protein <=> AMP + Diphosphate + Long-chain acyl-[acyl-carrier protein] (R01406, EC 6.2.1.20). Catalysed by acyl-[acyl-carrier-protein]-phospholipid O-acyltransferase / long-chain-fatty-acid--[acyl-carrier-protein] ligase: aas (C7M52_00261).
cis,cis-3,6-Dodecadienoyl-CoA <=> trans,cis-Lauro-2,6-dienoyl-CoA (R04756, EC 5.3.3.8). Catalysed by 3-hydroxyacyl-CoA dehydrogenase / enoyl-CoA hydratase / 3-hydroxybutyryl-CoA epimerase / enoyl-CoA isomerase: fadB.
Primary alcohol <=> Aldehyde. Primary alcohol + NAD+ <=> Aldehyde + NADH + H+ (R00623, EC 1.1.1.1). Catalysed by S-(hydroxymethyl)glutathione dehydrogenase / alcohol dehydrogenase: frmA (C7M52_00858); acetaldehyde dehydrogenase / alcohol dehydrogenase: adhE_1 (C7M52_01288); alcohol dehydrogenase, propanol-preferring: adhP (C7M52_03306); alcohol dehydrogenase: mdh_1 (C7M52_00874).
Oxidized rubredoxin => Reduced rubredoxin. 2 Reduced rubredoxin + NAD+ + H+ <=> 2 Oxidized rubredoxin + NADH (R02000, EC 1.18.1.3). Catalysed by 3-phenylpropionate/trans-cinnamate dioxygenase ferredoxin reductase component: andAa (C7M52_00210).

Compounds on the reference map, across all species
CoA; Acetyl-CoA; Aldehyde; Butanoyl-CoA; Palmitoyl-CoA; Fatty acid; Primary alcohol; Acyl-carrier protein; Hexadecanoic acid; Acetoacetyl-CoA; Reduced rubredoxin; Oxidized rubredoxin; Glutarate; Hexadecanal; Glutaryl-CoA; Long-chain fatty acid; 1-Hexadecanol; Crotonoyl-CoA; (S)-3-Hydroxybutanoyl-CoA; Alkane; Lauroyl-CoA; Octanoyl-CoA; Tetradecanoyl-CoA; L-Palmitoylcarnitine; 2-trans-Dodecenoyl-CoA; omega-Hydroxy fatty acid; (R)-3-Hydroxybutanoyl-CoA; alpha-Hydroxy fatty acid; (S)-3-Hydroxyhexadecanoyl-CoA; 3-Oxopalmitoyl-CoA; (S)-3-Hydroxytetradecanoyl-CoA; 3-Oxotetradecanoyl-CoA; (S)-3-Hydroxydodecanoyl-CoA; 3-Oxododecanoyl-CoA; (S)-Hydroxydecanoyl-CoA; 3-Oxodecanoyl-CoA; (S)-3-Hydroxyoctanoyl-CoA; 3-Oxooctanoyl-CoA; (S)-Hydroxyhexanoyl-CoA; 3-Oxohexanoyl-CoA; Hexanoyl-CoA; trans-Hex-2-enoyl-CoA; trans-Hexadec-2-enoyl-CoA; trans-Tetradec-2-enoyl-CoA; Decanoyl-CoA; trans-Dec-2-enoyl-CoA; trans-Oct-2-enoyl-CoA; trans,cis-Lauro-2,6-dienoyl-CoA; cis,cis-3,6-Dodecadienoyl-CoA; Long-chain acyl-[acyl-carrier protein]

Modules complete in this genome
beta-Oxidation, acyl-CoA synthesis (M00086)
beta-Oxidation (M00087)

Related pathways
Citrate cycle (TCA cycle); Fatty acid biosynthesis; Glycerolipid metabolism; Glyoxylate and dicarboxylate metabolism; Butanoate metabolism
